AGORA2 Brachyspira aalborgi PC2777IV: Unassigned
Organism: Brachyspira aalborgi PC2777IV
4 reactions and 5 genes.

reaction | equation | compartment | EC | gene rule | PMID
Oxaloacetate Decarboxylase | H+ + Oxaloacetate -> CO2 + Pyruvate | cytosol | 1.1.1.38, 1.1.1.40, 4.1.1.-, 4.1.1.3 | Brachyspira_aalborgi_PC2777IV__.RAST.CDS.769 or (Brachyspira_aalborgi_PC2777IV__.RAST.CDS.1446 or Brachyspira_aalborgi_PC2777IV__.RAST.CDS.768) | -
ATP:(R)-Glycerate 3-Phosphotransferase Ec:2.7.1.31 | ATP + D-glycerate -> 3-Phospho-D-glycerate + ADP + H+ | cytosol | 2.7.1.31 | Brachyspira_aalborgi_PC2777IV__.RAST.CDS.1947 | -
Isocitrate:NADP+ Oxidoreductase (Decarboxylating) Ec:1.1.1.42 | Isocitrate + NADP+ <-> oxalatosuccinate(3-) + H+ + NADPH | cytosol | 1.1.1.42 | Brachyspira_aalborgi_PC2777IV__.RAST.CDS.911 | -
Oxalosuccinate:NADP+ Oxidoreductase (Decarboxylating) Ec:1.1.1.42 | oxalatosuccinate(3-) + H+ -> 2-Oxoglutarate + CO2 | cytosol | 1.1.1.42 | Brachyspira_aalborgi_PC2777IV__.RAST.CDS.911 | -